Organism: Komagataeibacter saccharivorans. Proteins placed by automatic annotation (unreviewed entries).

Member: starch synthase (EC 2.4.1.21). Genes: glgA1 (CD178_02611, A0A347WER5)
  [(1->4)-alpha-D-glucosyl](n) + ADP-alpha-D-glucose = [(1->4)-alpha-D-glucosyl](n+1) + ADP + H(+) [RHEA:18189]
Other members. Genes: glgB (CD178_02610, A0A347WER4)

Pathway: glycogen biosynthesis (glycan biosynthesis) in Komagataeibacter saccharivorans.
